Carbohydrate-active enzymes of one genome, by CAZy family (locus or protein name [GenBank protein]).
Glycoside Hydrolases (GH) in 25 proteins; GlycosylTransferases (GT) in 45 proteins; Polysaccharide Lyases (PL) in 2 proteins; Carbohydrate Esterases (CE) in 2 proteins; Carbohydrate-Binding Modules (CBM) in 5 proteins

GH3
  ACA097_22750 (NagZ) [XEO48707.1]
  ACA097_04495 (BglX) [XEO50533.1]
GH8
  ACA097_25480 (BcsZ) [XEO49213.1]
  ACA097_00985 (BcsZ) [XEO49874.1]
GH17
  ACA097_21070 [XEO48398.1]
GH17+GT2
  ACA097_06530 [XEO50912.1]
GH19
  ACA097_04205 [XEO50479.1]
  ACA097_09735 [XEO51505.1]
GH23
  ACA097_23225 [XEO48801.1]
  ACA097_00075 [XEO49702.1]
  ACA097_22670 [XEO48691.1]
  ACA097_01515 [XEO49976.1]
  ACA097_07185 (MltF) [XEO51034.1]
  ACA097_02570 [XEO50180.1]
GH23+CBM50+CBM50+CBM50
  ACA097_02940 [XEO50251.1]
GH50
  ACA097_05485 [XEO50715.1]
GH73
  ACA097_04665 (FlgJ) [XEO50564.1]
GH103
  ACA097_08830 (MltB) [XEO51340.1]
  ACA097_18685 (MltB) [XEO47962.1]
  ACA097_08800 [XEO51334.1]
  ACA097_04085 [XEO50456.1]
GH104
  ACA097_09485 [XEO51457.1]
GH171
  ACA097_25380 [XEO49193.1]
GH186
  ACA097_14670 [XEO47209.1]
GHnc
  ACA097_24945 [XEO52523.1]
GT1
  ACA097_01830 [XEO50035.1]
  ACA097_01800 [XEO50029.1]
GT2
  ACA097_14675 (MdoH) [XEO47210.1]
  ACA097_14335 [XEO47146.1]
  ACA097_14280 [XEO47137.1]
  ACA097_07765 (Alg8) [XEO52406.1]
  ACA097_27060 [XEO49517.1]
  ACA097_00995 (BcsA) [XEO49876.1]
  ACA097_14330 [XEO47145.1]
  ACA097_25490 (BcsA) [XEO49215.1]
  ACA097_27055 [XEO49516.1]
  ACA097_14305 [XEO47141.1]
  ACA097_14290 [XEO47139.1]
  ACA097_15035 [XEO47282.1]
  ACA097_17875 (ArnC) [XEO47806.1]
  ACA097_11515 [XEO51847.1]
GT2+GT2
  ACA097_00145 [XEO49716.1]
GT4
  ACA097_15025 [XEO47280.1]
  ACA097_14320 [XEO47143.1]
  ACA097_14285 [XEO47138.1]
  ACA097_21255 [XEO48433.1]
  ACA097_15000 [XEO47275.1]
  ACA097_27045 (fragment) [XEO52533.1]
  ACA097_18305 [XEO47890.1]
GT9
  ACA097_14990 (WaaF) [XEO47273.1]
  ACA097_14995 (WaaC) [XEO47274.1]
GT19
  ACA097_06410 (LpxB) [XEO50888.1]
GT26
  ACA097_06620 [XEO50930.1]
GT28
  ACA097_18850 (MurG) [XEO47991.1]
GT30
  ACA097_15105 (WaaA) [XEO52450.1]
GT51
  ACA097_10675 (MtgA) [XEO51685.1]
  ACA097_16740 (MrcB) [XEO47599.1]
  ACA097_14825 [XEO47240.1]
GT83
  ACA097_26640 (ArnT) [XEO49438.1]
  ACA097_17860 (ArnT) [XEO47803.1]
  ACA097_06850 [XEO50974.1]
GT104
  ACA097_23295 (EarP) [XEO48813.1]
GT119
  ACA097_08835 (RodA) [XEO52416.1]
  ACA097_18845 (FtsW) [XEO47990.1]
GT121
  ACA097_27050 [XEO49515.1]
GTnc
  ACA097_15030 [XEO47281.1]
  ACA097_04650 (fragment) [XEO50561.1]
  ACA097_11890 [XEO51919.1]
  ACA097_11895 [XEO51920.1]
PL5
  ACA097_07795 [XEO51147.1]
PL7
  ACA097_03100 [XEO50278.1]
CE4
  ACA097_24020 (PuuE) [XEO48941.1]
CE11
  ACA097_18880 (LpxC) [XEO47997.1]
CBM50
  ACA097_15280 (AmiB) [XEO47327.1]
  ACA097_12535 [XEO52046.1]
  ACA097_06320 [XEO52394.1]
CBMnc
  ACA097_08480 [XEO51276.1]

The entry described above is Pseudomonas sp. QL9.